Pathway: RNA polymerase - Polaribacter vadi
KEGG pathway pob03020
Organism: Polaribacter vadi (Prokaryotes > Bacteria > Bacteroidota > Polaribacter)
The steps and any description are KEGG's general ones. This genome's genes are matched to them by orthology.
Class: Genetic Information Processing > Transcription

[Genes]
- LPB03_05135: DNA-directed RNA polymerase subunit beta [K03043; EC 2.7.7.6]
- LPB03_05130: DNA-directed RNA polymerase subunit beta' [K03046; EC 2.7.7.6]
- LPB03_15545: DNA-directed RNA polymerase subunit alpha [K03040; EC 2.7.7.6]
